Type IV secretion system in Runella slithyformis DSM 19594

Genome GCF_000218895.1 (Bacteroidota); 3 of 18 orthologous groups present.

- VirB4, Type IV secretion system ATPase VirB4 (COG3451): RUNSL_RS00495 (WP_212634811.1, 434 aa), RUNSL_RS28125 (WP_013931211.1, 840 aa), RUNSL_RS28645 (WP_013921713.1, 831 aa)
- VirD4, Type IV secretion/DNA transfer system ATPase VirD4/TraG/TraD (COG3505): RUNSL_RS28535 (WP_013931291.1, 715 aa), RUNSL_RS28620 (WP_013921708.1, 668 aa)
- TraF, Type IV secretion/DNA transfer system protease TraF (COG4959): RUNSL_RS31700 (WP_310586937.1, 272 aa)
Not found in this genome: VirB1 (COG6031), VirB2 (COG3838), VirB3 (COG3702), VirB5 (COG6032), VirB6 (COG3704), VirB7 (COG6033), VirB8 (COG3736), VirB9 (COG3504), VirB10 (COG2948), VirB11 (COG0630), VirD2 (COG3843), VirJ (COG3946), TrbD (COG5268), TrbF (COG3701), TrbL (COG3846)
